# Protein modification > phosphorylation > TKL protein kinase superfamily > LRR-X protein kinase families > protein kinase (LRR-Xa)

Organism: Musa acuminata
Source: MapMan bin assignment (PLAZA 5.0)

Genes assigned to this bin (4):
Ma02_g07850, Ma06_g30150, Ma06_g30360, Ma09_g07800

Identifier: 18.4.1.10.1
Parent bin: Protein modification > phosphorylation > TKL protein kinase superfamily > LRR-X protein kinase families
